Adenosylcobalamin biosynthesis in [Actinomadura] parvosata subsp. kistnae

Class: Cofactor biosynthesis. Proteins placed by automatic annotation (unreviewed entries).

Sub-pathway: cob(II)yrinate a,c-diamide from precorrin-2 (aerobic route)
Step 9 of 10: hydrogenobyrinic acid a,c-diamide synthase (glutamine-hydrolyzing) (EC 6.3.5.9). Genes: cobB (BKM31_07285, A0A1U9ZTP9)
  hydrogenobyrinate + 2 L-glutamine + 2 ATP + 2 H2O = hydrogenobyrinate a,c-diamide + 2 L-glutamate + 2 ADP + 2 phosphate + 2 H(+) [RHEA:12544]

Sub-pathway: adenosylcobalamin from cob(II)yrinate a,c-diamide
Step 2 of 7: corrinoid adenosyltransferase (EC 2.5.1.17). Genes: BKM31_36430 (A0A1V0A7U3)
  2 cob(II)yrinate a,c diamide + reduced [electron-transfer flavoprotein] + 2 ATP = 2 adenosylcob(III)yrinate a,c-diamide + 2 triphosphate + oxidized [electron-transfer flavoprotein] + 3 H(+) [RHEA:11528]
  2 cob(II)alamin + reduced [electron-transfer flavoprotein] + 2 ATP = 2 adenosylcob(III)alamin + 2 triphosphate + oxidized [electron-transfer flavoprotein] + 3 H(+) [RHEA:28671]
Step 5 of 7: adenosylcobinamide-phosphate guanylyltransferase (EC 2.7.7.62); adenosylcobinamide kinase (EC 2.7.1.156). Genes: BKM31_29095 (A0A1V0A439)
  adenosylcob(III)inamide phosphate + GTP + H(+) = adenosylcob(III)inamide-GDP + diphosphate [RHEA:22712]
  adenosylcob(III)inamide + ATP = adenosylcob(III)inamide phosphate + ADP + H(+) [RHEA:15769]
  adenosylcob(III)inamide + GTP = adenosylcob(III)inamide phosphate + GDP + H(+) [RHEA:15765]

Not placed at a step:
Other members. Genes: cobH (BKM31_07270, A0A1U9ZTM2), BKM31_07250 (A0A1U9ZTN2), BKM31_07260 (A0A1U9ZTN8), BKM31_07265 (A0A1U9ZTR1), cobQ (BKM31_56545, A0A1V0AHH2), BKM31_56735 (A0A1V0AHI0)
